# Chromatin organisation > post-translational histone modification > histone phosphorylation > protein kinase (AURORA)

Organism: Physcomitrium patens
Source: MapMan bin assignment (PLAZA 5.0)

Genes assigned to this bin (2):
- LOC112276818 (serine/threonine-protein kinase Aurora-2)
- LOC112294444 (serine/threonine-protein kinase Aurora-2)

Identifier: 12.3.5.1
Parent bin: Chromatin organisation > post-translational histone modification > histone phosphorylation
